Phytohormone action > gibberellin > perception and signal transduction > receptor protein (GID1)
Oryza brachyantha, MapMan bin assignment (PLAZA 5.0)

Identifier: 11.6.2.1
Parent bin: Phytohormone action > gibberellin > perception and signal transduction

Genes assigned to this bin (1):
- OB05G24060
